A KEGG organism pathway
Organism: Methylovorus sp. MP688 (Prokaryotes > Bacteria > Betaproteobacteria > Methylovorus)
Genes are placed on KEGG's reference pathway by orthology. The organism may not use every step.

[Reactions]
* Phosphatidylcholine => (9Z,12Z,15Z)-Octadecatrienoic acid. Phosphatidylcholine + H2O <=> 1-Acyl-sn-glycero-3-phosphocholine + (9Z,12Z,15Z)-Octadecatrienoic acid (R07859, EC 3.1.1.4). Catalysed by phospholipase A1/A2: pldA (MPQ_1389).
* Phosphatidylcholine => (9Z,12Z,15Z)-Octadecatrienoic acid. Phosphatidylcholine + H2O <=> 2-Acyl-sn-glycero-3-phosphocholine + (9Z,12Z,15Z)-Octadecatrienoic acid (R07860, EC 3.1.1.32). Catalysed by phospholipase A1/A2: pldA.

This pathway is alpha-Linolenic acid metabolism - Methylovorus sp. MP688.
KEGG pathway mep00592
Class: Metabolism > Lipid metabolism
